Gluconeogenesis in Azospirillum palustre

Class: Carbohydrate biosynthesis. Proteins placed by automatic annotation (unreviewed entries).

Member: phosphoenolpyruvate carboxykinase (GTP) (EC 4.1.1.32). Genes: pckG (CRT60_34500, A0A2B8B0U0)
  oxaloacetate + GTP = phosphoenolpyruvate + GDP + CO2 [RHEA:10388]
Member: glucose-6-phosphate isomerase (EC 5.3.1.9). Genes: pgi (CRT60_31695, A0A2B8B8W5)
  alpha-D-glucose 6-phosphate = beta-D-fructose 6-phosphate [RHEA:11816]
Member: triose-phosphate isomerase (EC 5.3.1.1). Genes: tpiA (CRT60_27655, A0A2B8B7W3)
  D-glyceraldehyde 3-phosphate = dihydroxyacetone phosphate [RHEA:18585]
